MapMan bin: RNA processing > organelle machinery > pre-mRNA splicing > plastidial RNA splicing > group-II intron splicing > splicing factor (CRS1)
Species: Davidia involucrata
Database: MapMan bin assignment (PLAZA 5.0)
Identifier: 16.11.4.1.1.8
Parent bin: RNA processing > organelle machinery > pre-mRNA splicing > plastidial RNA splicing > group-II intron splicing

Genes assigned to this bin (2):
- Dinv34808
- Dinv33958
